Glycerophospholipid metabolism in Marinomonas mediterranea MMB-1

Class: Membrane lipid metabolism. Proteins placed by automatic annotation (unreviewed entries).

Member: glycerol-3-phosphate dehydrogenase [NAD(P)(+)] (EC 1.1.1.94); glycerol-3-phosphate dehydrogenase (NAD(+)) (EC 1.1.1.8). Genes: gpsA (Marme_2246, F2JTH3)
  sn-glycerol 3-phosphate + NAD(+) = dihydroxyacetone phosphate + NADH + H(+) [RHEA:11092]
  sn-glycerol 3-phosphate + NADP(+) = dihydroxyacetone phosphate + NADPH + H(+) [RHEA:11096]
